# glysoja_019164 targets (part 1 of 2)

Organism: Glycine soja
Source: PlantRegMap
Method: promoter scan with the factor's binding motif, no further support

Genes with the motif in their promoter (2176):
glysoja_031173, glysoja_024175, glysoja_007308, glysoja_042903, glysoja_008348, glysoja_010723, glysoja_047852, glysoja_003367, glysoja_016985, glysoja_045502, glysoja_012131, glysoja_031430, glysoja_007133, glysoja_013152, glysoja_025617, glysoja_025666, glysoja_000179, glysoja_048188, glysoja_036001, glysoja_042912, glysoja_046709, glysoja_033203, glysoja_034294, glysoja_043078, glysoja_013239,
glysoja_028997, glysoja_006383, glysoja_037249, glysoja_049534, glysoja_042712, glysoja_033292, glysoja_045403, glysoja_014925, glysoja_027328, glysoja_002328, glysoja_023738, glysoja_045600, glysoja_025403, glysoja_043789, glysoja_026635, glysoja_020358, glysoja_022248, glysoja_022092, glysoja_030047, glysoja_048050, glysoja_000877, glysoja_035770, glysoja_049086, glysoja_043007, glysoja_016770,
glysoja_005165, glysoja_044165, glysoja_009936, glysoja_029502, glysoja_035932, glysoja_046538, glysoja_023203, glysoja_043442, glysoja_007880, glysoja_035029, glysoja_014764, glysoja_028113, glysoja_044560, glysoja_022668, glysoja_047909, glysoja_030241, glysoja_020408, glysoja_043727, glysoja_014721, glysoja_046185, glysoja_033442, glysoja_044580, glysoja_007980, glysoja_017510, glysoja_010096,
glysoja_049865, glysoja_040863, glysoja_002309, glysoja_032593, glysoja_017038, glysoja_033790, glysoja_004743, glysoja_044891, glysoja_025711, glysoja_044847, glysoja_010762, glysoja_044290, glysoja_002840, glysoja_039311, glysoja_029288, glysoja_027165, glysoja_010627, glysoja_007260, glysoja_047704, glysoja_038263, glysoja_011854, glysoja_022812, glysoja_006412, glysoja_043512, glysoja_031736,
glysoja_018394, glysoja_012148, glysoja_047553, glysoja_017488, glysoja_027256, glysoja_022011, glysoja_016288, glysoja_000187, glysoja_030572, glysoja_033545, glysoja_047642, glysoja_043414, glysoja_016312, glysoja_040128, glysoja_022480, glysoja_030133, glysoja_040657, glysoja_000971, glysoja_000248, glysoja_005604, glysoja_013902, glysoja_039980, glysoja_008873, glysoja_024647, glysoja_034814,
glysoja_049398, glysoja_047985, glysoja_041402, glysoja_027429, glysoja_014059, glysoja_036781, glysoja_009863, glysoja_009142, glysoja_027635, glysoja_030222, glysoja_017869, glysoja_043139, glysoja_026616, glysoja_038879, glysoja_011999, glysoja_021736, glysoja_006149, glysoja_009185, glysoja_037116, glysoja_047500, glysoja_037459, glysoja_038687, glysoja_049782, glysoja_024338, glysoja_022414,
glysoja_038708, glysoja_006125, glysoja_029896, glysoja_007078, glysoja_030960, glysoja_008580, glysoja_006409, glysoja_031866, glysoja_024869, glysoja_005402, glysoja_015482, glysoja_032893, glysoja_037921, glysoja_003152, glysoja_032511, glysoja_019825, glysoja_021105, glysoja_002148, glysoja_045392, glysoja_021752, glysoja_013860, glysoja_029902, glysoja_046995, glysoja_015933, glysoja_043989,
glysoja_030440, glysoja_015264, glysoja_043520, glysoja_035877, glysoja_023370, glysoja_032439, glysoja_027681, glysoja_035302, glysoja_047052, glysoja_026004, glysoja_029727, glysoja_031139, glysoja_033436, glysoja_013861, glysoja_029901, glysoja_036797, glysoja_010990, glysoja_031469, glysoja_040334, glysoja_025143, glysoja_027497, glysoja_025299, glysoja_011763, glysoja_008634, glysoja_003368,
glysoja_035340, glysoja_012146, glysoja_026509, glysoja_020403, glysoja_036642, glysoja_023847, glysoja_041742, glysoja_001228, glysoja_032141, glysoja_032151, glysoja_025094, glysoja_030623, glysoja_043188, glysoja_039155, glysoja_038272, glysoja_004572, glysoja_038059, glysoja_047025, glysoja_022585, glysoja_006360, glysoja_050204, glysoja_026502, glysoja_034844, glysoja_004571, glysoja_015917,
glysoja_045959, glysoja_005964, glysoja_023243, glysoja_034033, glysoja_025039, glysoja_013898, glysoja_015945, glysoja_008234, glysoja_035470, glysoja_028929, glysoja_043014, glysoja_032435, glysoja_023628, glysoja_050315, glysoja_002527, glysoja_034745, glysoja_006678, glysoja_039259, glysoja_008547, glysoja_041052, glysoja_041068, glysoja_010909, glysoja_038678, glysoja_036694, glysoja_031862,
glysoja_031408, glysoja_001844, glysoja_041631, glysoja_008518, glysoja_046318, glysoja_010602, glysoja_030340, glysoja_045799, glysoja_023107, glysoja_050193, glysoja_038285, glysoja_024398, glysoja_041372, glysoja_040240, glysoja_005688, glysoja_023410, glysoja_017786, glysoja_034579, glysoja_008516, glysoja_035380, glysoja_031170, glysoja_011544, glysoja_039398, glysoja_022758, glysoja_017142,
glysoja_036833, glysoja_018844, glysoja_007513, glysoja_033441, glysoja_043154, glysoja_000074, glysoja_045433, glysoja_019011, glysoja_000814, glysoja_009827, glysoja_027959, glysoja_026727, glysoja_014252, glysoja_031790, glysoja_010487, glysoja_002964, glysoja_032224, glysoja_018364, glysoja_010941, glysoja_008920, glysoja_046361, glysoja_032340, glysoja_008904, glysoja_022463, glysoja_039814,
glysoja_033061, glysoja_049477, glysoja_020748, glysoja_018435, glysoja_035237, glysoja_008955, glysoja_014189, glysoja_047258, glysoja_042282, glysoja_005830, glysoja_030683, glysoja_032816, glysoja_046649, glysoja_018703, glysoja_000118, glysoja_034162, glysoja_037463, glysoja_017448, glysoja_041205, glysoja_044351, glysoja_006833, glysoja_028574, glysoja_025268, glysoja_006590, glysoja_043296,
glysoja_018543, glysoja_016673, glysoja_008228, glysoja_005280, glysoja_029789, glysoja_010840, glysoja_028522, glysoja_013214, glysoja_016020, glysoja_017085, glysoja_023268, glysoja_001811, glysoja_003720, glysoja_050084, glysoja_016521, glysoja_030927, glysoja_034825, glysoja_031083, glysoja_046767, glysoja_022961, glysoja_004334, glysoja_038819, glysoja_026280, glysoja_048102, glysoja_002488,
glysoja_034680, glysoja_026641, glysoja_015298, glysoja_008495, glysoja_028759, glysoja_042858, glysoja_015679, glysoja_038995, glysoja_049572, glysoja_025050, glysoja_026364, glysoja_037922, glysoja_020425, glysoja_044683, glysoja_043447, glysoja_002406, glysoja_031819, glysoja_031080, glysoja_035814, glysoja_006468, glysoja_038274, glysoja_035240, glysoja_005989, glysoja_006015, glysoja_043096,
glysoja_038509, glysoja_000813, glysoja_032896, glysoja_035118, glysoja_029737, glysoja_046146, glysoja_008329, glysoja_003901, glysoja_037032, glysoja_041533, glysoja_002096, glysoja_025909, glysoja_030731, glysoja_040299, glysoja_003909, glysoja_032812, glysoja_043103, glysoja_037088, glysoja_004710, glysoja_046315, glysoja_024183, glysoja_030096, glysoja_003790, glysoja_032701, glysoja_032407,
glysoja_040617, glysoja_000765, glysoja_041106, glysoja_009090, glysoja_027415, glysoja_021805, glysoja_007266, glysoja_003169, glysoja_038558, glysoja_001967, glysoja_003787, glysoja_028516, glysoja_003261, glysoja_040331, glysoja_048439, glysoja_003109, glysoja_010517, glysoja_027714, glysoja_023691, glysoja_008270, glysoja_021020, glysoja_034136, glysoja_046951, glysoja_035599, glysoja_024184,
glysoja_045053, glysoja_008373, glysoja_004116, glysoja_037974, glysoja_028765, glysoja_035908, glysoja_002879, glysoja_034589, glysoja_028396, glysoja_041936, glysoja_004286, glysoja_027246, glysoja_007421, glysoja_014279, glysoja_007613, glysoja_047556, glysoja_012524, glysoja_047894, glysoja_003198, glysoja_006774, glysoja_015821, glysoja_007013, glysoja_008968, glysoja_012337, glysoja_020056,
glysoja_034679, glysoja_010267, glysoja_008381, glysoja_013178, glysoja_022015, glysoja_042055, glysoja_044665, glysoja_032302, glysoja_006275, glysoja_005600, glysoja_035324, glysoja_022682, glysoja_039725, glysoja_031868, glysoja_030011, glysoja_014152, glysoja_048971, glysoja_029981, glysoja_010164, glysoja_005201, glysoja_043517, glysoja_047757, glysoja_039541, glysoja_025337, glysoja_019022,
glysoja_041690, glysoja_026750, glysoja_007747, glysoja_045337, glysoja_041258, glysoja_032140, glysoja_026924, glysoja_017336, glysoja_041074, glysoja_024146, glysoja_034059, glysoja_017731, glysoja_036238, glysoja_002083, glysoja_028535, glysoja_039684, glysoja_005140, glysoja_019780, glysoja_037752, glysoja_027747, glysoja_008721, glysoja_030530, glysoja_008340, glysoja_003597, glysoja_041743,
glysoja_019424, glysoja_044000, glysoja_004248, glysoja_042186, glysoja_014791, glysoja_035982, glysoja_025980, glysoja_006493, glysoja_030039, glysoja_038112, glysoja_002720, glysoja_042423, glysoja_029198, glysoja_041590, glysoja_045719, glysoja_005164, glysoja_021015, glysoja_028527, glysoja_042987, glysoja_036892, glysoja_034218, glysoja_000288, glysoja_027192, glysoja_007892, glysoja_039899,
glysoja_008328, glysoja_007093, glysoja_008669, glysoja_042309, glysoja_013377, glysoja_007179, glysoja_024620, glysoja_010755, glysoja_034334, glysoja_045994, glysoja_029308, glysoja_042964, glysoja_002795, glysoja_030003, glysoja_004966, glysoja_014372, glysoja_042783, glysoja_045639, glysoja_013321, glysoja_010326, glysoja_030907, glysoja_029338, glysoja_028464, glysoja_010845, glysoja_042308,
glysoja_048183, glysoja_048154, glysoja_032197, glysoja_027323, glysoja_027126, glysoja_013255, glysoja_000687, glysoja_021638, glysoja_038329, glysoja_040160, glysoja_000318, glysoja_045072, glysoja_003377, glysoja_006330, glysoja_025414, glysoja_026151, glysoja_017390, glysoja_048356, glysoja_023343, glysoja_048080, glysoja_006077, glysoja_004493, glysoja_014359, glysoja_048358, glysoja_006799,
glysoja_031293, glysoja_010836, glysoja_000379, glysoja_011070, glysoja_005223, glysoja_039448, glysoja_025590, glysoja_049559, glysoja_038785, glysoja_030532, glysoja_011266, glysoja_042994, glysoja_021785, glysoja_041073, glysoja_039921, glysoja_001647, glysoja_024423, glysoja_041163, glysoja_034990, glysoja_021462, glysoja_027594, glysoja_006949, glysoja_009712, glysoja_043652, glysoja_049024,
glysoja_000052, glysoja_045640, glysoja_041314, glysoja_022587, glysoja_035278, glysoja_014825, glysoja_002609, glysoja_036397, glysoja_010735, glysoja_029765, glysoja_006692, glysoja_009651, glysoja_041524, glysoja_014345, glysoja_032522, glysoja_032933, glysoja_026484, glysoja_045255, glysoja_010248, glysoja_047116, glysoja_017621, glysoja_020374, glysoja_027637, glysoja_018728, glysoja_011382,
glysoja_042795, glysoja_009686, glysoja_043472, glysoja_036494, glysoja_002543, glysoja_010868, glysoja_022174, glysoja_005523, glysoja_026529, glysoja_014547, glysoja_015097, glysoja_001723, glysoja_004619, glysoja_039819, glysoja_001234, glysoja_032506, glysoja_049216, glysoja_037690, glysoja_033159, glysoja_004022, glysoja_022294, glysoja_029080, glysoja_038791, glysoja_049931, glysoja_005166,
glysoja_026372, glysoja_029041, glysoja_036368, glysoja_040242, glysoja_027093, glysoja_006893, glysoja_015412, glysoja_028161, glysoja_008214, glysoja_019415, glysoja_023852, glysoja_029535, glysoja_029644, glysoja_033156, glysoja_042415, glysoja_012234, glysoja_038451, glysoja_016541, glysoja_014408, glysoja_048803, glysoja_038295, glysoja_044579, glysoja_021154, glysoja_013686, glysoja_015790,
glysoja_036970, glysoja_011343, glysoja_002758, glysoja_044904, glysoja_031994, glysoja_030536, glysoja_050319, glysoja_003865, glysoja_019606, glysoja_018822, glysoja_044671, glysoja_048357, glysoja_044646, glysoja_049124, glysoja_016762, glysoja_020585, glysoja_034081, glysoja_004084, glysoja_037923, glysoja_000418, glysoja_015012, glysoja_027440, glysoja_035458, glysoja_031628, glysoja_030354,
glysoja_036228, glysoja_043564, glysoja_044755, glysoja_011283, glysoja_034424, glysoja_040101, glysoja_035997, glysoja_043533, glysoja_040606, glysoja_011899, glysoja_012664, glysoja_022591, glysoja_029638, glysoja_016010, glysoja_033273, glysoja_022568, glysoja_001503, glysoja_012890, glysoja_001959, glysoja_033907, glysoja_025449, glysoja_036370, glysoja_006174, glysoja_048402, glysoja_041595,
glysoja_025325, glysoja_017498, glysoja_012635, glysoja_030324, glysoja_007519, glysoja_024542, glysoja_014449, glysoja_046155, glysoja_016487, glysoja_041775, glysoja_025802, glysoja_035284, glysoja_043953, glysoja_000079, glysoja_009775, glysoja_022699, glysoja_001621, glysoja_018808, glysoja_044167, glysoja_017522, glysoja_010021, glysoja_010676, glysoja_027483, glysoja_043921, glysoja_040065,
glysoja_014798, glysoja_003849, glysoja_035527, glysoja_026294, glysoja_043502, glysoja_005867, glysoja_007595, glysoja_005462, glysoja_037285, glysoja_007891, glysoja_017845, glysoja_016489, glysoja_016655, glysoja_041672, glysoja_005468, glysoja_004536, glysoja_009162, glysoja_018785, glysoja_018227, glysoja_003180, glysoja_008157, glysoja_003967, glysoja_028493, glysoja_018965, glysoja_002657,
glysoja_046198, glysoja_027212, glysoja_025718, glysoja_016652, glysoja_002537, glysoja_016874, glysoja_044225, glysoja_046940, glysoja_029370, glysoja_046062, glysoja_023694, glysoja_036896, glysoja_020873, glysoja_003680, glysoja_020063, glysoja_004367, glysoja_003216, glysoja_033770, glysoja_008079, glysoja_024340, glysoja_020637, glysoja_034360, glysoja_019770, glysoja_016753, glysoja_043856,
glysoja_028524, glysoja_047820, glysoja_029484, glysoja_034695, glysoja_044930, glysoja_033813, glysoja_008224, glysoja_017719, glysoja_023931, glysoja_029702, glysoja_014945, glysoja_034392, glysoja_029818, glysoja_036856, glysoja_013015, glysoja_004389, glysoja_034647, glysoja_019361, glysoja_022442, glysoja_004548, glysoja_008406, glysoja_034964, glysoja_043341, glysoja_031194, glysoja_038472,
glysoja_007952, glysoja_000259, glysoja_008980, glysoja_024419, glysoja_036615, glysoja_018347, glysoja_018214, glysoja_016818, glysoja_031864, glysoja_028245, glysoja_012613, glysoja_038421, glysoja_003754, glysoja_047813, glysoja_035922, glysoja_028513, glysoja_003838, glysoja_040456, glysoja_038191, glysoja_045843, glysoja_050394, glysoja_033721, glysoja_045212, glysoja_035389, glysoja_008551,
glysoja_040318, glysoja_006994, glysoja_015595, glysoja_044819, glysoja_048473, glysoja_019035, glysoja_021449, glysoja_040973, glysoja_002200, glysoja_021497, glysoja_000497, glysoja_035564, glysoja_002505, glysoja_000234, glysoja_004243, glysoja_015043, glysoja_016283, glysoja_017198, glysoja_025463, glysoja_018410, glysoja_008925, glysoja_027906, glysoja_004984, glysoja_024405, glysoja_023283,
glysoja_045842, glysoja_019875, glysoja_012861, glysoja_011077, glysoja_035739, glysoja_004618, glysoja_021725, glysoja_024233, glysoja_039569, glysoja_006565, glysoja_038816, glysoja_007932, glysoja_019850, glysoja_003085, glysoja_032247, glysoja_010220, glysoja_005925, glysoja_032718, glysoja_006697, glysoja_041985, glysoja_014977, glysoja_027893, glysoja_045685, glysoja_045086, glysoja_018233,
glysoja_023500, glysoja_035595, glysoja_043392, glysoja_014422, glysoja_022191, glysoja_035258, glysoja_023328, glysoja_018984, glysoja_038705, glysoja_017096, glysoja_049536, glysoja_022237, glysoja_049199, glysoja_022768, glysoja_007604, glysoja_035642, glysoja_003292, glysoja_016933, glysoja_036850, glysoja_010011, glysoja_023232, glysoja_039688, glysoja_011841, glysoja_030034, glysoja_040850,
glysoja_017504, glysoja_003166, glysoja_035954, glysoja_048250, glysoja_038068, glysoja_045257, glysoja_022081, glysoja_006014, glysoja_046384, glysoja_033019, glysoja_022262, glysoja_020698, glysoja_014146, glysoja_046795, glysoja_006642, glysoja_006927, glysoja_021832, glysoja_024323, glysoja_003212, glysoja_018949, glysoja_015286, glysoja_022828, glysoja_013088, glysoja_044405, glysoja_042574,
glysoja_012139, glysoja_020658, glysoja_038513, glysoja_040669, glysoja_048271, glysoja_041950, glysoja_032537, glysoja_022443, glysoja_006634, glysoja_018503, glysoja_018022, glysoja_019520, glysoja_016802, glysoja_002445, glysoja_040486, glysoja_020937, glysoja_007125, glysoja_044533, glysoja_007124, glysoja_024240, glysoja_049738, glysoja_005860, glysoja_005477, glysoja_048468, glysoja_013654,
glysoja_023122, glysoja_015746, glysoja_021031, glysoja_007933, glysoja_046665, glysoja_039096, glysoja_041055, glysoja_023057, glysoja_002022, glysoja_043485, glysoja_007492, glysoja_031305, glysoja_006203, glysoja_020649, glysoja_011493, glysoja_035976, glysoja_007929, glysoja_014314, glysoja_025411, glysoja_024390, glysoja_037887, glysoja_015009, glysoja_013803, glysoja_012822, glysoja_021961,
glysoja_045251, glysoja_023949, glysoja_016497, glysoja_032292, glysoja_012929, glysoja_023084, glysoja_034602, glysoja_032434, glysoja_042456, glysoja_005926, glysoja_003460, glysoja_047974, glysoja_013833, glysoja_029560, glysoja_044686, glysoja_040713, glysoja_038965, glysoja_003601, glysoja_047998, glysoja_014582, glysoja_013391, glysoja_030307, glysoja_002248, glysoja_041042, glysoja_039958,
glysoja_027937, glysoja_021718, glysoja_047939, glysoja_009889, glysoja_023037, glysoja_018444, glysoja_003318, glysoja_013019, glysoja_027158, glysoja_011893, glysoja_049994, glysoja_039211, glysoja_016378, glysoja_028208, glysoja_037712, glysoja_019868, glysoja_029079, glysoja_001761, glysoja_023980, glysoja_037134, glysoja_008511, glysoja_001456, glysoja_031805, glysoja_005805, glysoja_046669,
glysoja_011652, glysoja_035970, glysoja_017322, glysoja_003530, glysoja_028316, glysoja_008064, glysoja_016645, glysoja_011370, glysoja_020897, glysoja_043044, glysoja_040194, glysoja_041277, glysoja_002462, glysoja_034581, glysoja_024349, glysoja_010754, glysoja_006661, glysoja_041326, glysoja_041468, glysoja_043765, glysoja_001201, glysoja_027548, glysoja_026411, glysoja_003866, glysoja_003783,
glysoja_010729, glysoja_032268, glysoja_015421, glysoja_042167, glysoja_043487, glysoja_043129, glysoja_037041, glysoja_025249, glysoja_049294, glysoja_044425, glysoja_029899, glysoja_001094, glysoja_035571, glysoja_002510, glysoja_019643, glysoja_029606, glysoja_040882, glysoja_031118, glysoja_044999, glysoja_035850, glysoja_028906, glysoja_037795, glysoja_030425, glysoja_011627, glysoja_003677
